Protein lipoylation via endogenous pathway in Aequoribacter fuscus

Class: Protein modification. Proteins placed by automatic annotation (unreviewed entries).

Sub-pathway: protein N(6)-(lipoyl)lysine from octanoyl-[acyl-carrier-protein]
Step 1 of 2: lipoyl(octanoyl) transferase (EC 2.3.1.181). Genes: lipB (IMCC3088_1565, F3KYH0)
  octanoyl-[ACP] + L-lysyl-[protein] = N(6)-octanoyl-L-lysyl-[protein] + holo-[ACP] + H(+) [RHEA:17665]
Step 2 of 2: lipoyl synthase (EC 2.8.1.8). Genes: lipA (IMCC3088_103, F3KZ37)
  [[Fe-S] cluster scaffold protein carrying a second [4Fe-4S](2+) cluster] + N(6)-octanoyl-L-lysyl-[protein] + 2 oxidized [2Fe-2S]-[ferredoxin] + 2 S-adenosyl-L-methionine + 4 H(+) = [[Fe-S] cluster scaffold protein] + N(6)-[(R)-dihydrolipoyl]-L-lysyl-[protein] + 4 Fe(3+) + 2 hydrogen sulfide + 2 5'-deoxyadenosine + 2 L-methionine + 2 reduced [2Fe-2S]-[ferredoxin] [RHEA:16585]
